GMP biosynthesis in Nocardioides piscis

Class: Purine metabolism. Proteins placed by automatic annotation (unreviewed entries).

Sub-pathway: GMP from XMP (L-Gln route)
Step 1 of 1: GMP synthase (glutamine-hydrolyzing) (EC 6.3.5.2). Genes: guaA (G7071_08460, A0A6G7YFL9)
  XMP + L-glutamine + ATP + H2O = GMP + L-glutamate + AMP + diphosphate + 2 H(+) [RHEA:11680]
